Organism: Vibrio aerogenes CECT 7868. Proteins placed by automatic annotation (unreviewed entries).

Sub-pathway: UMP from uridine
Step 1 of 1: uridine/cytidine kinase (EC 2.7.1.48). Genes: udk (VA7868_03716, A0A1M6B5S7)
  uridine + ATP = UMP + ADP + H(+) [RHEA:16825]
  cytidine + ATP = CMP + ADP + H(+) [RHEA:24674]

Sub-pathway: uracil from uridine (phosphorylase route)
Step 1 of 1: uridine phosphorylase (EC 2.4.2.3); pyrimidine-nucleoside phosphorylase (EC 2.4.2.2). Genes: udp (VA7868_03700, A0A1M6B3V8)
  uridine + phosphate = alpha-D-ribose 1-phosphate + uracil [RHEA:24388]

Sub-pathway: UMP from uracil
Step 1 of 1: uracil phosphoribosyltransferase (EC 2.4.2.9). Genes: upp (VA7868_00702, A0A1M5WEJ4)
  UMP + diphosphate = 5-phospho-alpha-D-ribose 1-diphosphate + uracil [RHEA:13017]

Pathway: UMP biosynthesis via salvage pathway (pyrimidine metabolism) in Vibrio aerogenes CECT 7868.
